Secondary metabolism > phenolics > flavonoid biosynthesis > flavonol glycosides > flavonol-3-O-glycoside rhamnosyltransferase
Tripterygium wilfordii, MapMan bin assignment (PLAZA 5.0)

Identifier: 9.2.2.7.3
Parent bin: Secondary metabolism > phenolics > flavonoid biosynthesis > flavonol glycosides

Genes assigned to this bin (2):
- TWI81G0803
- TWI75G0901
